# Toll and Imd signaling pathway - Anopheles moucheti
KEGG pathway amou04624
Organism: Anopheles moucheti (Eukaryotes > Animals > Insects > Diptera)
The steps and any description are KEGG's general ones. This genome's genes are matched to them by orthology.
Only part of this genome's gene assignments is listed here.
Class: Organismal Systems > Immune system

Interactions and regulation (reference wiring, genes placed by orthology):
- Key: -> activation, -| inhibition, => induced expression, =| repressed expression, --- binding, -+- dissociation, ..> indirect effect, -/- lost interaction, ... state change.
- 128307151 [GNBP3] -> 128301399 [MODSP]
- 128302018 [GNBP1] -> 128301399 [MODSP]
- spz5 -> Tollo
- Tollo -> Myd88
- pll -> cact (phosphorylation)
- cact --- 128302668 [REL]
- slmb -> cact (ubiquitination)
- 128302668 [REL] -> 128299058 [DEF]
- Duox -> Hydrogen peroxide
- 128301468 [PGRP-LD] -> 128304559 [PGRP-LC]
- 128304559 [PGRP-LC] -> imd
- imd -> Tak1
- Tak1 -> 128298276 [MAP2K7]; key (phosphorylation)
- 128298276 [MAP2K7] -> bsk/128305473 [JNK] (phosphorylation)
- key --- IKKbeta
- Mekk1 -> lic (phosphorylation)
- lic -> 128299685 [P38] (phosphorylation)
- 128299685 [P38] -> Atf-2 (phosphorylation)
- eff/128300794 [UBE2D] --- Uev1A
- Uev1A --- 128303205 [UBE2N]
- 128310105 [CASP8] -> imd
- 128310105 [CASP8] --- Fadd
- Fadd --- imd

Genes:
- Fadd (128304489): FAS-associated death domain protein [K02373]
- slmb (128296890): F-box and WD-40 domain protein 1/11 [K03362]
- 128310105: caspase-8 [K04398; EC 3.4.22.61]
- Tak1 (128309603): mitogen-activated protein kinase kinase kinase 7 [K04427; EC 2.7.11.25]
- Mekk1 (128299768): mitogen-activated protein kinase kinase kinase 4 [K04428; EC 2.7.11.25]
- 128298276: dual specificity mitogen-activated protein kinase kinase hemipterous-like [K04431; EC 2.7.12.2]
- lic (128306624): dual specificity mitogen-activated protein kinase kinase 6 [K04432; EC 2.7.12.2]
- bsk (128303300): stress-activated protein kinase JNK isoform X1 [K04440; EC 2.7.11.24]
- 128305473: stress-activated protein kinase JNK-like [K04440; EC 2.7.11.24]
- 128299685: mitogen-activated protein kinase p38b-like [K04441; EC 2.7.11.24]
- Jra (128303514): transcription factor AP-1 [K04448]
- Atf-2 (128303565): cyclic AMP-dependent transcription factor ATF-2 [K04450]
- Myd88 (128301101): myeloid differentiation primary response protein MyD88 [K04729]
- pll (128297212): serine/threonine-protein kinase pelle [K04730; EC 2.7.11.1]
- cact (128305601): NF-kappa-B inhibitor alpha [K04734]
- 128300794: ubiquitin-conjugating enzyme E2 D4-like [K06689; EC 2.3.2.23]
- eff (128307428): ubiquitin-conjugating enzyme E2-17 kDa [K06689; EC 2.3.2.23]
- IKKbeta (128301461): inhibitor of nuclear factor kappa-B kinase subunit beta [K07209; EC 2.7.11.10]
- kay (128307458): fos-like antigen, invertebrate [K09031]
- 128302668: proto-oncogene c-Rel-like [K09254]
- 128305144: ankyrin-2 [K09255]
- 128303205: ubiquitin-conjugating enzyme E2 N [K10580; EC 2.3.2.23]
- Uev1A (128300740): ubiquitin-conjugating enzyme E2 variant [K10704]
- Duox (128302188): dual oxidase [K13411; EC 1.6.3.1, 1.11.1.-]
- Tollo (128297384): toll-like receptor Tollo [K18809]
- 128299058: defensin [K20668]
- 128301399: modular serine protease [K20674; EC 3.4.21.-]
- 128307151: gram-negative bacteria-binding protein 3 [K20692]
- spz5 (128302970): protein spaetzle [K20694]
- 128302018: gram-negative bacteria-binding protein 1 [K20697]
- imd (128301050): immune deficiency [K20699]
- key (128302335): NF-kappa-B essential modulator [K20700]
- casp (128300176): FAS-associated factor 1 [K20703]
- 128304559: peptidoglycan recognition protein LC [K24075]
- PGRP-LB (128305973): peptidoglycan-recognition protein LB [K24076; EC 3.5.1.28]
- 128301468: peptidoglycan recognition protein LD [K24093]
